Organism: Elaeis guineensis
Source: OilpalmCyc enzyme list, placed on PMN pathways by enzyme name (computationally predicted pathway/genome database)

Reactions in order:
1. NADH + H2O => (R)-NADHX (spontaneous)
2. (R)-NADHX => (S)-NADHX (EC 5.1.99.6)
   enzyme: NADHX epimerase, encoded by p5.00_sc00001_p0934, p5.00_sc00001_p0935, p5.00_sc00031_p0077, p5.00_sc00031_p0078
3. NADH + H2O => (S)-NADHX (spontaneous)
4. ATP + (S)-NADHX => H+ + phosphate + NADH + ADP (EC 4.2.1.93)
   enzyme: ATP-dependent NADH-hydrate dehydratase, encoded by p5.00_sc00034_p0144
   follows step 2

Genes (5): p5.00_sc00001_p0934, p5.00_sc00001_p0935, p5.00_sc00031_p0077, p5.00_sc00031_p0078, p5.00_sc00034_p0144

This is the pathway NADH repair

Identifier: PWY-6938
Pathway class: Generation of Precursor Metabolites and Energy
Evidence in the reference record: computational

Summary (from the reference record of this pathway):
Studies in the 1950's have shown that glyceraldehyde 3-phosphate dehydrogenase slowly catalyzes the formation of a hydrated form of NADH, called NADHX, from NADH [PMID 13174589]. The equilibrium of this hydration reaction is in favor (100/1) of the hydrated form [PMID 3061454], making the reaction virtually irreversible. In addition, NADHX can be formed spontaneously from NADH under slightly acidic conditions.

NADHX and NADPHX are inhibitors of several dehydrogenases [PMID 9851831] and it is thus important to eliminate them. This is achieved by the enzyme ATP-dependent NAD(P)H-hydrate dehydratase which has been originally described from yeast [Meinhart56]. Upon identification of the yeast enzyme it was found that homologs are found in the overwhelming majority of eukaryotes and prokaryotes. The human and yeast enzymes also accept (S)-NADPHX, with higher maximal activity [PMID 21994945].

Since both (R)-NADHX and (S)-NADHX are formed, but ATP-dependent NAD(P)H-hydrate dehydratase can only accept the S-form, the R form needs to be epimerized to the S-form before it can converted back to NADH. This is achieved by the enzyme NADHX epimerase [PMID 21994945].

While the two enzymes are encoded by two different genes in yeast and humans, in Escherichia coli a single bifunctional protein (encoded by the YjeF gene) is responsible for catalyzing both reactions. However, that protein differs from the eukaryotic proteins by using ADP rather than ATP to drive the dehydration reaction [PMID 21994945].
